Ribosome - Mycobacterium gallinarum
KEGG pathway mgau03010
Organism: Mycobacterium gallinarum (Prokaryotes > Bacteria > Actinomycetota > Mycobacterium)
The steps and any description are KEGG's general ones. This genome's genes are matched to them by orthology.
Class: Genetic Information Processing > Translation

Genes:
  MGALJ_r00030: 16S ribosomal RNA [K01977]
  MGALJ_r00060: 16S ribosomal RNA [K01977]
  MGALJ_r00020: 23S ribosomal RNA [K01980]
  MGALJ_r00050: 23S ribosomal RNA [K01980]
  MGALJ_r00010: 5S ribosomal RNA [K01985]
  MGALJ_r00040: 5S ribosomal RNA [K01985]
  rpsA (MGALJ_19450): 30S ribosomal protein S1 [K02945]
  rpsB (MGALJ_06870): 30S ribosomal protein S2 [K02967]
  rpsC (MGALJ_54910): 30S ribosomal protein S3 [K02982]
  rpsD (MGALJ_55640): 30S ribosomal protein S4 [K02986]
  rpsE (MGALJ_55230): 30S ribosomal protein S5 [K02988]
  rpsF (MGALJ_42970): 30S ribosomal protein S6 [K02990]
  rpsG (MGALJ_54530): 30S ribosomal protein S7 [K02992]
  rpsH (MGALJ_55200): 30S ribosomal protein S8 [K02994]
  rpsI (MGALJ_55880): 30S ribosomal protein S9 [K02996]
  rpsJ (MGALJ_54840): 30S ribosomal protein S10 [K02946]
  rpsK (MGALJ_55630): 30S ribosomal protein S11 [K02948]
  rpsL (MGALJ_54520): 30S ribosomal protein S12 [K02950]
  rpsM (MGALJ_55620): 30S ribosomal protein S13 [K02952]
  rpsZ (MGALJ_55190): 30S ribosomal protein S14 type Z [K02954]
  rpsO (MGALJ_08210): 30S ribosomal protein S15 [K02956]
  MGALJ_06260: hypothetical protein [K02959]
  rpsQ (MGALJ_54940): 30S ribosomal protein S17 [K02961]
  rpsR (MGALJ_38750): 30S ribosomal protein S18 [K02963]
  rpsR2 (MGALJ_42950): 30S ribosomal protein S18 2 [K02963]
  rpsS (MGALJ_54890): 30S ribosomal protein S19 [K02965]
  rpsT (MGALJ_22730): 30S ribosomal protein S20 [K02968]
  rplA (MGALJ_54030): 50S ribosomal protein L1 [K02863]
  rplB (MGALJ_54880): 50S ribosomal protein L2 [K02886]
  rplC (MGALJ_54850): 50S ribosomal protein L3 [K02906]
  rplD (MGALJ_54860): 50S ribosomal protein L4 [K02926]
  rplE (MGALJ_55180): 50S ribosomal protein L5 [K02931]
  rplF (MGALJ_55210): 50S ribosomal protein L6 [K02933]
  rplI (MGALJ_42940): 50S ribosomal protein L9 [K02939]
  rplJ (MGALJ_54300): 50S ribosomal protein L10 [K02864]
  rplK (MGALJ_54020): 50S ribosomal protein L11 [K02867]
  rplL (MGALJ_54310): 50S ribosomal protein L7/L12 [K02935]
  rplM (MGALJ_55870): 50S ribosomal protein L13 [K02871]
  rplN (MGALJ_55160): 50S ribosomal protein L14 [K02874]
  rplO (MGALJ_55250): 50S ribosomal protein L15 [K02876]
  rplP (MGALJ_54920): 50S ribosomal protein L16 [K02878]
  MGALJ_55660: hypothetical protein [K02879]
  rplR (MGALJ_55220): 50S ribosomal protein L18 [K02881]
  MGALJ_06310: hypothetical protein [K02884]
  rplT (MGALJ_19050): 50S ribosomal protein L20 [K02887]
  rplU (MGALJ_23300): 50S ribosomal protein L21 [K02888]
  MGALJ_54900: hypothetical protein [K02890]
  rplW (MGALJ_54870): 50S ribosomal protein L23 [K02892]
  rplX (MGALJ_55170): 50S ribosomal protein L24 [K02895]
  rplY (MGALJ_33160): 50S ribosomal protein L25 [K02897]
  rpmA (MGALJ_23290): 50S ribosomal protein L27 [K02899]
  MGALJ_05930: 50S ribosomal protein L28 [K02902]
  rpmB2 (MGALJ_38770): 50S ribosomal protein L28-2 [K02902]
  rpmC (MGALJ_54930): 50S ribosomal protein L29 [K02904]
  rpmD (MGALJ_55240): 50S ribosomal protein L30 [K02907]
  rpmE_1 (MGALJ_27250): 50S ribosomal protein L31 [K02909]
  rpmE_2 (MGALJ_38790): 50S ribosomal protein L31 type [K02909]
  rpmF (MGALJ_33850): 50S ribosomal protein L32 [K02911]
  rpmG1 (MGALJ_38760): 50S ribosomal protein L33 1 [K02913]
  rpmG2 (MGALJ_53960): 50S ribosomal protein L33 2 [K02913]
  rpmH (MGALJ_43450): 50S ribosomal protein L34 [K02914]
  rpmI (MGALJ_19060): 50S ribosomal protein L35 [K02916]
